Organism: Drosophila melanogaster

Inferred computationally, by protein orthology, from the curated human pathway; names of forms and residue numbers follow that pathway's proteins.

Steps in order:

1. Phosphorylated SMAD2 and SMAD3 form a complex with SMAD4
Reaction: 3 Med + 3 phospho-Smox(2-467) {O-phospho-L-serine at 465, O-phospho-L-serine at 467} -> p-2S-SMAD2,3:SMAD4
Takes place in: cytosol
Where:
  p-2S-SMAD2,3:SMAD4 = any of p-2S-SMAD2:p-2S-SMAD2:SMAD4, p-2S-SMAD2:p-2S-SMAD3:SMAD4, p-2S-SMAD3:p-2S-SMAD3:SMAD4
  p-2S-SMAD2:p-2S-SMAD2:SMAD4 = complex of Med, 2 phospho-Smox(2-467) {O-phospho-L-serine at 465, O-phospho-L-serine at 467}
  p-2S-SMAD2:p-2S-SMAD3:SMAD4 = complex of Med, phospho-Smox(2-467) {O-phospho-L-serine at 465, O-phospho-L-serine at 467}, phospho-Smox(1-425) {O-phospho-L-serine at 423, O-phospho-L-serine at 425}
  p-2S-SMAD3:p-2S-SMAD3:SMAD4 = complex of Med, 2 phospho-Smox(1-425) {O-phospho-L-serine at 423, O-phospho-L-serine at 425}
Evidence (PubMed): 11779505, 9670020, 17272273, 11779503, 9311995, 15350224
Follows, from another pathway: Phosphorylated SMAD2/3 dissociates from TGFBR; Phosphorylation of SMAD2,3 by Activin:Activin Receptor
Next: step 2
Leads on, in another pathway, to: WWTR1 binds SMAD2/3:SMAD4 heterotrimer

2. The SMAD2/3:SMAD4 complex transfers to the nucleus
Reaction: p-2S-SMAD2,3:SMAD4 [cytosol] -> p-2S-SMAD2,3:SMAD4 [nucleoplasm]
Inhibitors (-): p-ERK dimer [cytosol]
Where:
  p-ERK dimer = any of p-T202, Y204 MAPK3 dimer, p-T185,Y187 MAPK1 dimer
  p-T202, Y204 MAPK3 dimer = complex of 2 p-T202,Y204-MAPK3 (rl)
  p-T202,Y204-MAPK3 (rl): with O-phospho-L-threonine at 202, O4'-phospho-L-tyrosine at 204
  p-T185,Y187 MAPK1 dimer = complex of 2 p-T185,Y187-MAPK1 (rl)
  p-T185,Y187-MAPK1 (rl): with O-phospho-L-threonine at 185, O4'-phospho-L-tyrosine at 187
Evidence (PubMed): 11294908, 10197981, 10934479, 16260601, 19114992, 12592392, 20694664
Next: step 3
Leads on, in another pathway, to: SKI/SKIL binds SMAD complex, suppressing TGF-beta signaling; SMAD2/3:SMAD4 heterotrimer binds SP1; Ubiquitin-dependent degradation of the SMAD complex terminates TGF-beta signaling; RUNX3 binds SMAD3 and SMAD4; MEN1 binds SMAD2/3:SMAD4 heterotrimer; FOXO1,FOXO3,FOXO4 bind p-2S-SMAD2/3:SMAD4; Phosphorylation of SMAD2 and SMAD3 linker regions by CDK8 or CDK9; PPM1A protein phosphatase binds phosphorylated SMAD2/3; SMAD2/3:SMAD4 heterotrimer forms a complex with RBL1, E2F4/5 and DP1/2

3. Phospho R-SMAD(SMAD2/3):CO-SMAD(SMAD4):FOXO3 binds FoxO3a-binding elements
Reaction: foxo(1-673) + p-2S-SMAD2,3:SMAD4 + FoxO3a-binding Element -> SMAD2,3:SMAD4:FOXO3:FoxO3a-binding Element
Takes place in: nucleoplasm
Where:
  SMAD2,3:SMAD4:FOXO3:FoxO3a-binding Element = complex of foxo(1-673), p-2S-SMAD2,3:SMAD4, FoxO3a-binding Element
Evidence (PubMed): 21532621

Participating genes (4): Med, Smox, foxo, rl

Pathway: Signaling by NODAL
Reactome R-DME-1181150

Part of: Developmental Biology

Evidence (PubMed): 20066122, 17287255